# Cell wall organisation > hemicellulose > xyloglucan > modification and degradation > 1,2-alpha-fucosidase

Organism: Eucalyptus grandis
Source: MapMan bin assignment (PLAZA 5.0)

Genes assigned to this bin (3):
- LOC104418685 (alpha-L-fucosidase 2)
- LOC104418686 (alpha-L-fucosidase 2)
- LOC104420488 (alpha-L-fucosidase 2)

Identifier: 21.2.1.2.3
Parent bin: Cell wall organisation > hemicellulose > xyloglucan > modification and degradation
